DUMP biosynthesis in Thermostaphylospora chromogena

Class: Pyrimidine metabolism. Proteins placed by automatic annotation (unreviewed entries).

Sub-pathway: dUMP from dCTP
Step 1 of 1: dCTP deaminase (dUMP-forming) (EC 3.5.4.30). Genes: dcd (SAMN04489764_2178, A0A1H1DV29)
  dCTP + 2 H2O = dUMP + NH4(+) + diphosphate [RHEA:19205]

Sub-pathway: dUMP from dCTP (dUTP route)
Step 2 of 2: dUTP diphosphatase (EC 3.6.1.23). Genes: dut (SAMN04489764_4958, A0A1H1HY90)
  dUTP + H2O = dUMP + diphosphate + H(+) [RHEA:10248]
